5-phospho-alpha-D-ribose 1-diphosphate biosynthesis in Clostridium acetireducens DSM 10703

Class: Metabolic intermediate biosynthesis. Proteins placed by automatic annotation (unreviewed entries).

Sub-pathway: 5-phospho-alpha-D-ribose 1-diphosphate from D-ribose 5-phosphate (route I)
Step 1 of 1: ribose-phosphate diphosphokinase (EC 2.7.6.1). Genes: prs_1 (CLOACE_09220, A0A1E8EZK2)
  D-ribose 5-phosphate + ATP = 5-phospho-alpha-D-ribose 1-diphosphate + AMP + H(+) [RHEA:15609]

Not placed at a step:
Member: phosphopentomutase (EC 5.4.2.7). Genes: deoB (CLOACE_02160, A0A1E8F252)
  2-deoxy-alpha-D-ribose 1-phosphate = 2-deoxy-D-ribose 5-phosphate [RHEA:27658]
  alpha-D-ribose 1-phosphate = D-ribose 5-phosphate [RHEA:18793]
